Molybdopterin biosynthesis in Flaviflexus salsibiostraticola KCTC 33148

Genome GCF_003952265.1 (Actinomycetota); 10 of 12 orthologous groups present.

- ModA, ABC-type molybdate transport system, periplasmic component (COG0725): EJO69_RS07445 (WP_126040659.1, 241 aa)
- ModB, ABC-type molybdate transport system, permease component (COG4149): EJO69_RS07440 (WP_211331384.1, 264 aa)
- MoaA, GTP 3',8-cyclase MoaA (COG2896; EC 4.1.99.22): EJO69_RS07365 (WP_211331381.1, 362 aa)
  GTP + AH2 + S-adenosyl-L-methionine = (8S)-3',8-cyclo-7,8-dihydroguanosine 5'-triphosphate + 5'-deoxyadenosine + L-methionine + A + H(+)
- MoaC, Molybdenum cofactor biosynthesis enzyme MoaC (COG0315; EC 4.6.1.17): EJO69_RS07425 (WP_126040654.1, 159 aa)
  (8S)-3',8-cyclo-7,8-dihydroguanosine 5'-triphosphate = cyclic pyranopterin phosphate + diphosphate
- MoaE, Molybdopterin synthase catalytic subunit MoaE (COG0314; EC 2.8.1.12): EJO69_RS07410 (WP_211331383.1, 349 aa)
  2 [molybdopterin-synthase sulfur-carrier protein]-C-terminal-Gly-aminoethanethioate + cyclic pyranopterin phosphate + H2O = molybdopterin + 2 [molybdopterin-synthase sulfur-carrier protein]-C-terminal Gly-Gly + 2 H(+)
- MoaD, Molybdopterin synthase sulfur carrier subunit MoaD (COG1977; EC 2.8.1.12): EJO69_RS07370 (WP_126040638.1, 81 aa)
  2 [molybdopterin-synthase sulfur-carrier protein]-C-terminal-Gly-aminoethanethioate + cyclic pyranopterin phosphate + H2O = molybdopterin + 2 [molybdopterin-synthase sulfur-carrier protein]-C-terminal Gly-Gly + 2 H(+)
- MobA, Molybdopterin-guanine dinucleotide biosynthesis protein A (COG0746; EC 2.7.7.77): EJO69_RS07430 (WP_164519903.1, 183 aa)
  Mo-molybdopterin + GTP + H(+) = Mo-molybdopterin guanine dinucleotide + diphosphate
- ThiF, Molybdopterin biosynthesis adenylyltransferase (COG0476; EC 2.7.7.80): EJO69_RS07415 (WP_126040651.1, 383 aa)
  [molybdopterin-synthase sulfur-carrier protein]-C-terminal Gly-Gly + ATP + H(+) = [molybdopterin-synthase sulfur-carrier protein]-C-terminal Gly-Gly-AMP + diphosphate
- MoeA, Molybdopterin Mo-transferase (COG0303; EC 2.10.1.1): EJO69_RS07420 (WP_126040652.1, 404 aa), EJO69_RS09780 (WP_126041409.1, 401 aa)
  adenylyl-molybdopterin + molybdate = Mo-molybdopterin + AMP + H(+)
- MoaB, Molybdopterin adenylyltransferase MoaB/MogA (COG0521; EC 2.7.7.75): EJO69_RS07410 (WP_211331383.1, 349 aa)
  molybdopterin + ATP + H(+) = adenylyl-molybdopterin + diphosphate
Not found in this genome: ModC (COG4148), MobB (COG1763)
